MapMan bin: Protein homeostasis > ubiquitin-proteasome system > ubiquitin-fold protein conjugation > ubiquitin conjugation (ubiquitylation) > polyubiquitination > Ubc13-Uev1 conjugating E2 complex > component Ubc13
Species: Citrus clementina
Database: MapMan bin assignment (PLAZA 5.0)
Identifier: 19.2.2.1.5.1.1
Parent bin: Protein homeostasis > ubiquitin-proteasome system > ubiquitin-fold protein conjugation > ubiquitin conjugation (ubiquitylation) > polyubiquitination > Ubc13-Uev1 conjugating E2 complex

Genes assigned to this bin (2):
- LOC18045380 (ubiquitin-conjugating enzyme E2 7)
- LOC18033622 (ubiquitin-conjugating enzyme E2 7)
